Organism: Scaptodrosophila lebanonensis. Proteins placed by automatic annotation (unreviewed entries).

Sub-pathway: D-glyceraldehyde 3-phosphate and glycerone phosphate from D-glucose
Step 1 of 4: hexokinase (EC 2.7.1.1); glucokinase (EC 2.7.1.2). Genes: LOC115620078 (A0A6J2SYV0), LOC115625141 (A0A6J2TIS4)
  D-glucose + ATP = D-glucose 6-phosphate + ADP + H(+) [RHEA:17825]
  a D-hexose + ATP = a D-hexose 6-phosphate + ADP + H(+) [RHEA:22740]
  D-fructose + ATP = D-fructose 6-phosphate + ADP + H(+) [RHEA:16125]
Step 1 of 4: hexokinase (EC 2.7.1.1); glucokinase (EC 2.7.1.2); mannokinase (EC 2.7.1.7). Genes: LOC115625142 (A0A6J2TGT4), LOC115625213 (A0A6J2TLN5), LOC115625354 (A0A6J2TML9), LOC115629106 (A0A6J2TXM3)
  D-glucose + ATP = D-glucose 6-phosphate + ADP + H(+) [RHEA:17825]
  a D-hexose + ATP = a D-hexose 6-phosphate + ADP + H(+) [RHEA:22740]
  D-fructose + ATP = D-fructose 6-phosphate + ADP + H(+) [RHEA:16125]
  D-mannose + ATP = D-mannose 6-phosphate + ADP + H(+) [RHEA:11028]
Step 2 of 4: glucose-6-phosphate isomerase (EC 5.3.1.9). Genes: LOC115634331 (A0A6J2UK35)
  alpha-D-glucose 6-phosphate = beta-D-fructose 6-phosphate [RHEA:11816]
Step 3 of 4: 6-phosphofructokinase (EC 2.7.1.11). Genes: LOC115621193 (A0A6J2T3R5)
  beta-D-fructose 6-phosphate + ATP = beta-D-fructose 1,6-bisphosphate + ADP + H(+) [RHEA:16109]
Step 4 of 4: fructose-bisphosphate aldolase (EC 4.1.2.13). Genes: LOC115625574 (A0A6J2TKJ7), LOC115625074 (A0A6J2TLE8)
  beta-D-fructose 1,6-bisphosphate = D-glyceraldehyde 3-phosphate + dihydroxyacetone phosphate [RHEA:14729]

Sub-pathway: D-glyceraldehyde 3-phosphate from glycerone phosphate
Step 1 of 1: triose-phosphate isomerase (EC 5.3.1.1). Genes: LOC115621843 (A0A6J2T895)
  D-glyceraldehyde 3-phosphate = dihydroxyacetone phosphate [RHEA:18585]

Sub-pathway: pyruvate from D-glyceraldehyde 3-phosphate
Step 1 of 5: glyceraldehyde-3-phosphate dehydrogenase (phosphorylating) (EC 1.2.1.12); glyceraldehyde-3-phosphate dehydrogenase (NAD(P)(+)) (phosphorylating) (EC 1.2.1.59). Genes: LOC115627411 (A0A6J2TQH9), LOC115634426 (A0A6J2UHS8)
  D-glyceraldehyde 3-phosphate + phosphate + NAD(+) = (2R)-3-phospho-glyceroyl phosphate + NADH + H(+) [RHEA:10300]
Step 2 of 5: phosphoglycerate kinase (EC 2.7.2.3). Genes: LOC115630429 (A0A6J2U4I8), LOC115630764 (A0A6J2U5Q5), LOC115630445 (A0A6J2U6T2)
  (2R)-3-phosphoglycerate + ATP = (2R)-3-phospho-glyceroyl phosphate + ADP [RHEA:14801]
Step 5 of 5: pyruvate kinase (EC 2.7.1.40). Genes: LOC115620839 (A0A6J2SZU5), LOC115620793 (A0A6J2T4I0), LOC115622600 (A0A6J2T8X5)
  pyruvate + ATP = phosphoenolpyruvate + ADP + H(+) [RHEA:18157]

Not placed at a step:
Other members. Genes: LOC115631795 (A0A6J2UBC2)

Pathway: glycolysis (carbohydrate degradation) in Scaptodrosophila lebanonensis.
